Valine, leucine and isoleucine degradation in Saccharopolyspora spinosa NRRL 18395
Subsystem of EMBL GEMs Saccharopolyspora spinosa NRRL 18395, a genome-scale metabolic model of Saccharopolyspora spinosa NRRL 18395. It holds 5 reactions and 4 genes.
The model file names no subsystems; reactions are grouped by the subsystem or pathway that their identifiers have in BiGG, VMH, KEGG or MetaCyc, so a group may be only a fragment of its pathway.

reaction | equation | compartment | EC | gene rule | PMID
3-hydroxyacyl-CoA dehydratase (3-hydroxyisobutyryl-CoA) (mitochondria) | H2O + 2-Methylprop-2-enoyl-CoA → (S)-3-Hydroxyisobutyryl-CoA | cytosol | 4.2.1.17 | - | -
2 Methylprop 2 enoyl CoA  2 Methylbut 2 enoyl CoA | H2O + Trans-2-Methylbut-2-enoyl-CoA ⇌ (S)-3-Hydroxy-2-methylbutyryl-CoA | cytosol | 4.2.1.17 | WP_010305488.1 or WP_010313672.1 | -
3 hydroxyacyl CoA dehydrogenase  2 Methylacetoacetyl CoA | NAD+ + (S)-3-Hydroxy-2-methylbutyryl-CoA ⇌ H+ + NADH + 2-Methyl-3-acetoacetyl-CoA | cytosol | 1.1.1.35 | - | -
2-Methylacetyl-CoA thiolase | CoA + 2-Methyl-3-acetoacetyl-CoA → Acetyl-CoA + Propanoyl-CoA | cytosol | 2.3.1.9 | WP_010311690.1 or WP_010694336.1 | -
2-oxoisovalerate dehydrogenase (acylating; 3-methyl-2-oxopentanoate) | (S)-3-Methyl-2-oxopentanoate + CoA + NAD+ → CO2 + NADH + 2-Methylbutanoyl-CoA | cytosol | 1.2.1.25 | - | -

Genes: WP_010305488.1, WP_010313672.1, WP_010311690.1, WP_010694336.1